One subsystem of Aeromonas_bestiarum_S6_bc6_testmultiplegenomes (TheMEMOLab/SalmonMicrobialGenomeAtlas_SMGA), a genome-scale metabolic model of Aeromonas bestiarum: 4 reactions and 3 genes.

reaction | equation | compartment | EC | gene rule | PMID
Dimethylallyltranstransferase | Dimethylallyl diphosphate + Isopentenyl diphosphate => Geranyl diphosphate + Diphosphate | cytosol | 2.5.1.1 | - | -
Geranyltranstransferase | Geranyl diphosphate + Isopentenyl diphosphate => Farnesyl diphosphate + Diphosphate | cytosol | 2.5.1.10 | Aeromonas_bestiarum_S6_bc6__testmultiplegenomes.RAST.CDS.2614 | -
Farnesyltranstransferase (Trans, Trans, Cis-Geranylgeranyl Diphosphate-Generating) | Farnesyl diphosphate + Isopentenyl diphosphate => Diphosphate + trans,trans,cis-Geranylgeranyl diphosphate | cytosol | 2.5.1.- | Aeromonas_bestiarum_S6_bc6__testmultiplegenomes.RAST.CDS.130 | -
Octaprenyl pyrophosphate synthase | Farnesyl diphosphate + 5 Isopentenyl diphosphate => all-trans-Octaprenyl diphosphate + 5 Diphosphate | cytosol | 2.5.1.90 | Aeromonas_bestiarum_S6_bc6__testmultiplegenomes.RAST.CDS.2694 | -

Genes: Aeromonas_bestiarum_S6_bc6__testmultiplegenomes.RAST.CDS.130, Aeromonas_bestiarum_S6_bc6__testmultiplegenomes.RAST.CDS.2614, Aeromonas_bestiarum_S6_bc6__testmultiplegenomes.RAST.CDS.2694

Subsystem: Cholesterol metabolism